Organism: Vaccinium macrocarpon
Source: MapMan bin assignment (PLAZA 5.0)

Genes assigned to this bin (1):
- vmacro17872

MapMan bin: External stimuli response > symbiont > symbiosis signalling pathway > LysM receptor kinase (NFR1/LYK3)
Identifier: 26.10.1.1
Parent bin: External stimuli response > symbiont > symbiosis signalling pathway
